Organism: Trifolium pratense
Source: MapMan bin assignment (PLAZA 5.0)

Genes assigned to this bin (1):
- TPR.G12708

MapMan bin: Chromatin organisation > nucleosome remodeling > SWI/SNF chromatin remodeling complexes > core modules > component BSH
Identifier: 12.4.1.1.5
Parent bin: Chromatin organisation > nucleosome remodeling > SWI/SNF chromatin remodeling complexes > core modules
